10-trans-heptadecenoyl-CoA degradation (MFE-dependent, yeast) in Penicillium oxalicum
Subsystem of Poxalicum (Penicillium-GEMs), a genome-scale metabolic model of Penicillium oxalicum. It holds 3 reactions and 1 gene.
The model file names no subsystems; reactions are grouped by the subsystem or pathway that their identifiers have in BiGG, VMH, KEGG or MetaCyc, so a group may be only a fragment of its pathway.

reaction | equation | compartment | EC | gene rule | PMID
RXN-14791: enoyl-CoA hydratase | H2O + 2-trans, 4-trans-undecadienoyl-CoA → (3R)-hydroxy, 4-trans-undecenoyl-CoA | several | - | 5654 | -
RXN-14792: no name ENZRXN-22021 | (3R)-hydroxy, 4-trans-undecenoyl-CoA + NAD+ → NADH + H+ (PROTON_CCO-CYTOSOL) + 4-trans-3-oxo-undecenoyl-CoA | several | - | 5654 | -
RXN-14794: no name ENZRXN-22023 | 2-trans-nonenoyl-CoA + H2O → (3R)-hydroxy-nonanoyl-CoA | several | - | 5654 | -